# Dca43835 targets

Organism: Dianthus caryophyllus
Source: PlantRegMap
Method: promoter scan with the factor's binding motif, no further support

Genes with the motif in their promoter (2933):
Dca10036, Dca10051, Dca10073, Dca1009, Dca10090, Dca10108, Dca10114, Dca10125, Dca1013, Dca10227, Dca10234, Dca10269, Dca10295, Dca10310, Dca10311, Dca10344, Dca10345, Dca10349, Dca10356, Dca10387, Dca10388, Dca10400, Dca10461, Dca10465, Dca10470,
Dca10483, Dca10490, Dca105, Dca10515, Dca10539, Dca10549, Dca10594, Dca10604, Dca1062, Dca1064, Dca10664, Dca10726, Dca10812, Dca10817, Dca10867, Dca1090, Dca10921, Dca10923, Dca10946, Dca10971, Dca10978, Dca11015, Dca11023, Dca11036, Dca11091,
Dca11105, Dca11126, Dca11143, Dca11156, Dca11157, Dca11168, Dca11195, Dca11208, Dca11222, Dca11264, Dca11269, Dca11273, Dca11294, Dca11295, Dca11308, Dca11310, Dca11351, Dca1136, Dca114, Dca11456, Dca11486, Dca11501, Dca11529, Dca11538, Dca11543,
Dca11547, Dca11558, Dca11565, Dca11596, Dca11612, Dca11615, Dca11617, Dca11618, Dca11666, Dca11675, Dca11715, Dca11733, Dca11739, Dca11763, Dca1178, Dca118, Dca11810, Dca1182, Dca11861, Dca11879, Dca11930, Dca11940, Dca11942, Dca11964, Dca12015,
Dca12036, Dca12060, Dca12061, Dca12074, Dca12097, Dca12104, Dca12108, Dca12112, Dca12125, Dca12135, Dca12137, Dca12143, Dca12171, Dca12207, Dca12212, Dca12213, Dca12215, Dca12217, Dca12257, Dca12263, Dca12269, Dca12272, Dca12296, Dca12362, Dca12395,
Dca12397, Dca12402, Dca12417, Dca12439, Dca12442, Dca12452, Dca12453, Dca12463, Dca12498, Dca12511, Dca12514, Dca12531, Dca12567, Dca126, Dca12601, Dca12607, Dca12608, Dca12609, Dca12618, Dca12700, Dca12705, Dca12706, Dca1273, Dca12731, Dca12770,
Dca12781, Dca12807, Dca12846, Dca12878, Dca12893, Dca12917, Dca1292, Dca12920, Dca12936, Dca12939, Dca12982, Dca12986, Dca12991, Dca13054, Dca13069, Dca1310, Dca13101, Dca13134, Dca13153, Dca13168, Dca13177, Dca13180, Dca13185, Dca13188, Dca13191,
Dca13195, Dca13206, Dca13214, Dca13257, Dca133, Dca13341, Dca13343, Dca13344, Dca13345, Dca13348, Dca13373, Dca13400, Dca13410, Dca13416, Dca13425, Dca13458, Dca13459, Dca13486, Dca13498, Dca13503, Dca13506, Dca13510, Dca13516, Dca13525, Dca13546,
Dca13549, Dca13571, Dca13580, Dca13601, Dca13639, Dca13651, Dca13692, Dca13693, Dca13708, Dca13739, Dca13774, Dca13804, Dca13857, Dca1388, Dca13896, Dca1390, Dca13900, Dca1391, Dca13954, Dca1397, Dca1398, Dca13991, Dca13998, Dca14010, Dca14020,
Dca14064, Dca141, Dca14108, Dca1412, Dca14145, Dca14146, Dca14159, Dca14170, Dca14173, Dca14175, Dca14246, Dca14251, Dca14254, Dca14258, Dca14284, Dca14301, Dca14302, Dca14307, Dca14348, Dca14356, Dca14368, Dca14462, Dca1447, Dca14488, Dca14489,
Dca14503, Dca14508, Dca14531, Dca14547, Dca14576, Dca14582, Dca1461, Dca1462, Dca14631, Dca14633, Dca14677, Dca14689, Dca14706, Dca14709, Dca1475, Dca14778, Dca14822, Dca14823, Dca14830, Dca14834, Dca14877, Dca14927, Dca14941, Dca14958, Dca14968,
Dca14979, Dca14998, Dca15004, Dca15066, Dca15069, Dca15162, Dca15172, Dca15181, Dca15204, Dca15206, Dca15208, Dca15243, Dca15281, Dca15319, Dca15325, Dca15362, Dca15367, Dca15368, Dca15399, Dca15433, Dca1544, Dca15442, Dca15485, Dca15489, Dca15499,
Dca15543, Dca15546, Dca15566, Dca15568, Dca15609, Dca15621, Dca15637, Dca15638, Dca15641, Dca15648, Dca15712, Dca15729, Dca15742, Dca15744, Dca15749, Dca1576, Dca15805, Dca15806, Dca15807, Dca15808, Dca15810, Dca15829, Dca15836, Dca15850, Dca15863,
Dca15907, Dca15922, Dca15937, Dca16004, Dca16047, Dca1605, Dca16111, Dca16194, Dca16210, Dca16220, Dca16223, Dca16245, Dca16254, Dca16258, Dca16268, Dca16327, Dca16335, Dca16336, Dca16340, Dca16342, Dca1635, Dca16392, Dca16393, Dca16417, Dca16470,
Dca1649, Dca16520, Dca16524, Dca16537, Dca16539, Dca16564, Dca16602, Dca16613, Dca1664, Dca1673, Dca16753, Dca16765, Dca16772, Dca16781, Dca16784, Dca16795, Dca16796, Dca16808, Dca16815, Dca16847, Dca16864, Dca16877, Dca16886, Dca16936, Dca16949,
Dca16955, Dca16956, Dca16962, Dca1701, Dca17021, Dca17023, Dca17026, Dca17058, Dca17073, Dca17091, Dca17113, Dca17134, Dca17235, Dca17236, Dca1724, Dca17259, Dca17302, Dca1733, Dca17347, Dca17349, Dca17357, Dca17376, Dca17431, Dca17449, Dca17506,
Dca1754, Dca17561, Dca17589, Dca17591, Dca17592, Dca17597, Dca176, Dca17606, Dca17614, Dca17659, Dca17682, Dca17690, Dca17751, Dca17790, Dca17818, Dca17827, Dca17892, Dca17897, Dca17933, Dca17961, Dca1797, Dca17979, Dca17992, Dca18043, Dca18044,
Dca18083, Dca18087, Dca18118, Dca18137, Dca18223, Dca18266, Dca18355, Dca18359, Dca18398, Dca18411, Dca18425, Dca18428, Dca18463, Dca18506, Dca18508, Dca18518, Dca18519, Dca18521, Dca18522, Dca18543, Dca18590, Dca18592, Dca18648, Dca18685, Dca18710,
Dca18780, Dca18781, Dca18783, Dca1880, Dca18809, Dca18825, Dca1885, Dca18859, Dca18887, Dca1891, Dca18962, Dca18983, Dca18986, Dca19011, Dca19013, Dca19029, Dca19048, Dca19057, Dca19071, Dca19083, Dca19084, Dca19104, Dca19122, Dca19137, Dca19147,
Dca19150, Dca192, Dca19209, Dca19216, Dca19223, Dca19226, Dca19228, Dca19230, Dca19238, Dca19240, Dca19251, Dca19263, Dca19267, Dca19288, Dca19293, Dca19299, Dca19302, Dca19330, Dca19345, Dca19351, Dca19366, Dca19367, Dca19400, Dca19479, Dca19562,
Dca19565, Dca19595, Dca19627, Dca19650, Dca19660, Dca1972, Dca19729, Dca19744, Dca19747, Dca19769, Dca19776, Dca19793, Dca19809, Dca1981, Dca19813, Dca19816, Dca1982, Dca19820, Dca1983, Dca19854, Dca19871, Dca19910, Dca1992, Dca19920, Dca19928,
Dca19994, Dca2, Dca20013, Dca20036, Dca20044, Dca2005, Dca20055, Dca20110, Dca20116, Dca20138, Dca20150, Dca20171, Dca20179, Dca2022, Dca20226, Dca20240, Dca20248, Dca2026, Dca2027, Dca20298, Dca20308, Dca20316, Dca20340, Dca20357, Dca20359,
Dca20389, Dca204, Dca20417, Dca20447, Dca20452, Dca2046, Dca20473, Dca20475, Dca20479, Dca20506, Dca20519, Dca20549, Dca2055, Dca20557, Dca206, Dca20611, Dca20672, Dca20676, Dca207, Dca20707, Dca20714, Dca20716, Dca20721, Dca20729, Dca20794,
Dca20799, Dca2084, Dca2088, Dca20882, Dca20883, Dca20884, Dca20885, Dca20891, Dca2090, Dca20905, Dca20907, Dca20941, Dca21006, Dca21007, Dca21047, Dca21056, Dca21076, Dca21077, Dca21081, Dca21114, Dca21149, Dca21188, Dca21192, Dca21200, Dca21224,
Dca21261, Dca21264, Dca21304, Dca21317, Dca21371, Dca21372, Dca21409, Dca21440, Dca21453, Dca21465, Dca21473, Dca21477, Dca21478, Dca21481, Dca21482, Dca21501, Dca21521, Dca21592, Dca21595, Dca21596, Dca21608, Dca21614, Dca21643, Dca21672, Dca21739,
Dca21744, Dca21748, Dca21756, Dca21758, Dca21801, Dca21809, Dca21826, Dca21839, Dca21842, Dca21854, Dca21861, Dca21868, Dca21871, Dca21880, Dca21892, Dca21896, Dca21926, Dca21932, Dca21937, Dca2199, Dca220, Dca22005, Dca22035, Dca22045, Dca22073,
Dca22149, Dca22156, Dca22179, Dca22230, Dca22260, Dca2227, Dca22274, Dca22277, Dca22302, Dca22311, Dca22325, Dca22332, Dca22335, Dca22448, Dca22450, Dca22493, Dca225, Dca22532, Dca22545, Dca22546, Dca22561, Dca22576, Dca22581, Dca22601, Dca22603,
Dca22608, Dca22609, Dca2262, Dca22649, Dca22706, Dca22763, Dca22777, Dca22796, Dca22799, Dca22833, Dca22865, Dca2293, Dca22954, Dca22967, Dca23037, Dca23039, Dca23041, Dca23052, Dca23063, Dca23080, Dca2310, Dca2311, Dca23151, Dca23156, Dca2319,
Dca23221, Dca23228, Dca23270, Dca23279, Dca23313, Dca23322, Dca23324, Dca23366, Dca23370, Dca23378, Dca23394, Dca23395, Dca23398, Dca23399, Dca2340, Dca23418, Dca23440, Dca23444, Dca23461, Dca23464, Dca23505, Dca23515, Dca23558, Dca2356, Dca23562,
Dca2359, Dca23592, Dca23620, Dca23621, Dca23636, Dca23640, Dca23683, Dca23720, Dca23721, Dca23728, Dca23730, Dca23833, Dca23866, Dca23871, Dca23872, Dca23885, Dca2391, Dca23934, Dca23938, Dca23951, Dca23996, Dca24000, Dca24023, Dca24032, Dca2404,
Dca24041, Dca24050, Dca24069, Dca24083, Dca24094, Dca24097, Dca24133, Dca24137, Dca24194, Dca24204, Dca24211, Dca24300, Dca24308, Dca24309, Dca24352, Dca2437, Dca244, Dca24418, Dca24423, Dca24438, Dca24451, Dca24456, Dca24465, Dca24506, Dca24512,
Dca24538, Dca2454, Dca24544, Dca2458, Dca2462, Dca24620, Dca24633, Dca24646, Dca24649, Dca24685, Dca24702, Dca24726, Dca24728, Dca24729, Dca24732, Dca24736, Dca24760, Dca24771, Dca24790, Dca248, Dca24828, Dca24834, Dca24872, Dca249, Dca24956,
Dca250, Dca25028, Dca25051, Dca25084, Dca25095, Dca25101, Dca25116, Dca2512, Dca25125, Dca25134, Dca25160, Dca25185, Dca25205, Dca25210, Dca25214, Dca25221, Dca25250, Dca25257, Dca2531, Dca25488, Dca25496, Dca25555, Dca25579, Dca25582, Dca25641,
Dca25679, Dca25689, Dca25690, Dca25694, Dca25704, Dca25733, Dca25737, Dca25755, Dca25766, Dca25782, Dca25798, Dca2580, Dca25800, Dca25801, Dca25818, Dca25942, Dca25957, Dca25987, Dca26004, Dca26026, Dca26057, Dca26076, Dca26145, Dca26160, Dca26165,
Dca26187, Dca26194, Dca26197, Dca26203, Dca26205, Dca2623, Dca26253, Dca2628, Dca26311, Dca26312, Dca26314, Dca26327, Dca26374, Dca2639, Dca26433, Dca2647, Dca26477, Dca26531, Dca26547, Dca2657, Dca26592, Dca2660, Dca26618, Dca26619, Dca26624,
Dca26628, Dca26662, Dca26665, Dca26741, Dca26751, Dca26752, Dca26766, Dca26769, Dca26794, Dca26795, Dca26800, Dca26807, Dca26828, Dca26853, Dca26903, Dca26950, Dca26951, Dca2696, Dca26978, Dca2710, Dca2711, Dca27110, Dca27123, Dca27141, Dca27144,
Dca27145, Dca27156, Dca27171, Dca27179, Dca27188, Dca27263, Dca27282, Dca27324, Dca27327, Dca27344, Dca27362, Dca27382, Dca27400, Dca27417, Dca27426, Dca27507, Dca27654, Dca27683, Dca27688, Dca27697, Dca27742, Dca27770, Dca27786, Dca27789, Dca278,
Dca27880, Dca27887, Dca2790, Dca27906, Dca2793, Dca27963, Dca27971, Dca27972, Dca27973, Dca28043, Dca28053, Dca28060, Dca28072, Dca28075, Dca28105, Dca28149, Dca28161, Dca28174, Dca2818, Dca28210, Dca28285, Dca28368, Dca28379, Dca28396, Dca28410,
Dca28422, Dca28431, Dca28479, Dca28547, Dca28565, Dca28584, Dca28589, Dca28598, Dca28674, Dca28679, Dca2870, Dca28717, Dca28746, Dca28748, Dca2877, Dca28799, Dca2883, Dca28861, Dca28880, Dca28897, Dca28909, Dca28932, Dca28953, Dca28962, Dca28983,
Dca2900, Dca29023, Dca2910, Dca29100, Dca29106, Dca29150, Dca29188, Dca29191, Dca29197, Dca29198, Dca29206, Dca29244, Dca29279, Dca29289, Dca2929, Dca29299, Dca29302, Dca29307, Dca29415, Dca29434, Dca29480, Dca29481, Dca29499, Dca29502, Dca29523,
Dca29548, Dca29557, Dca29612, Dca29643, Dca29646, Dca29648, Dca29649, Dca29654, Dca29713, Dca29748, Dca29749, Dca29750, Dca29751, Dca29752, Dca29758, Dca29761, Dca29775, Dca2980, Dca29813, Dca29817, Dca29829, Dca29830, Dca29855, Dca29878, Dca29911,
Dca29918, Dca29926, Dca29946, Dca2995, Dca29976, Dca2998, Dca30006, Dca30030, Dca30031, Dca30100, Dca30109, Dca30117, Dca30129, Dca30130, Dca30131, Dca3015, Dca30150, Dca30211, Dca30216, Dca30221, Dca30255, Dca30256, Dca30265, Dca30315, Dca30326,
Dca30352, Dca30359, Dca30372, Dca30384, Dca30403, Dca30410, Dca30448, Dca30488, Dca30495, Dca30499, Dca30502, Dca30531, Dca3054, Dca30570, Dca30597, Dca30616, Dca30639, Dca30654, Dca30655, Dca30659, Dca30661, Dca30695, Dca30758, Dca30762, Dca3081,
Dca30844, Dca30846, Dca30847, Dca30876, Dca30878, Dca30894, Dca30895, Dca30913, Dca30919, Dca30942, Dca30996, Dca31004, Dca31015, Dca31032, Dca31044, Dca31056, Dca31071, Dca3108, Dca31087, Dca31094, Dca31104, Dca31165, Dca3117, Dca31177, Dca31181,
Dca31183, Dca31186, Dca312, Dca3122, Dca3125, Dca31273, Dca31281, Dca31285, Dca31348, Dca3135, Dca31354, Dca31373, Dca3138, Dca31399, Dca31408, Dca31473, Dca31481, Dca31512, Dca31520, Dca31522, Dca3153, Dca31608, Dca31617, Dca31618, Dca31619,
Dca31620, Dca31638, Dca31639, Dca31651, Dca31698, Dca31699, Dca31738, Dca31742, Dca31784, Dca31811, Dca31825, Dca31867, Dca31899, Dca31909, Dca31980, Dca31992, Dca32, Dca32005, Dca32008, Dca32039, Dca32043, Dca32078, Dca32100, Dca32116, Dca32199,
Dca32201, Dca32245, Dca32285, Dca32288, Dca32302, Dca32313, Dca32381, Dca32386, Dca32403, Dca32443, Dca32460, Dca32501, Dca32503, Dca32505, Dca32527, Dca32531, Dca32538, Dca32540, Dca32554, Dca32562, Dca32572, Dca32574, Dca32605, Dca32614, Dca32641,
Dca3266, Dca32674, Dca32691, Dca32695, Dca32701, Dca32725, Dca32805, Dca32806, Dca32822, Dca32825, Dca32856, Dca32869, Dca3289, Dca32890, Dca32895, Dca32898, Dca32901, Dca32969, Dca33030, Dca33083, Dca3310, Dca33126, Dca33132, Dca33137, Dca33164,
Dca33170, Dca33214, Dca33277, Dca33297, Dca33299, Dca3332, Dca33330, Dca33341, Dca33349, Dca33386, Dca3340, Dca33400, Dca33414, Dca33421, Dca33439, Dca33473, Dca33506, Dca33529, Dca3355, Dca3356, Dca33570, Dca33591, Dca33633, Dca33653, Dca33654,
Dca33656, Dca33659, Dca33673, Dca3368, Dca33685, Dca33691, Dca33788, Dca33790, Dca33797, Dca3381, Dca33815, Dca33854, Dca33863, Dca33910, Dca33913, Dca33915, Dca33932, Dca33938, Dca33951, Dca3396, Dca3400, Dca34025, Dca34031, Dca34064, Dca34065,
Dca34069, Dca34080, Dca34082, Dca34093, Dca34094, Dca34099, Dca34118, Dca34142, Dca34149, Dca34169, Dca34179, Dca34197, Dca34199, Dca34237, Dca34276, Dca3428, Dca34285, Dca3431, Dca34323, Dca34328, Dca34350, Dca34351, Dca34375, Dca34382, Dca34398,
Dca34431, Dca34464, Dca34469, Dca34487, Dca34493, Dca34494, Dca34495, Dca34511, Dca34550, Dca34582, Dca34593, Dca3463, Dca3464, Dca34650, Dca34666, Dca34670, Dca34672, Dca34684, Dca34739, Dca3475, Dca34765, Dca34786, Dca34799, Dca34801, Dca34833,
Dca34872, Dca34895, Dca3491, Dca34940, Dca34960, Dca34968, Dca34989, Dca35011, Dca35032, Dca35071, Dca35083, Dca35110, Dca35121, Dca35136, Dca35164, Dca35219, Dca35240, Dca35245, Dca35266, Dca35284, Dca35291, Dca35327, Dca35373, Dca35439, Dca35570,
Dca35572, Dca35574, Dca35586, Dca35595, Dca35633, Dca35640, Dca35656, Dca35682, Dca35688, Dca35697, Dca35700, Dca35742, Dca35768, Dca35805, Dca35877, Dca35892, Dca359, Dca35909, Dca35921, Dca35937, Dca35989, Dca35994, Dca36037, Dca36040, Dca3605,
Dca36087, Dca36110, Dca36125, Dca36131, Dca36177, Dca36179, Dca36185, Dca36189, Dca36202, Dca36203, Dca3623, Dca36231, Dca36234, Dca36238, Dca36250, Dca36253, Dca36268, Dca36272, Dca36289, Dca36298, Dca36305, Dca36319, Dca36328, Dca36350, Dca36369,
Dca3638, Dca3639, Dca36395, Dca36491, Dca36528, Dca36529, Dca36561, Dca36569, Dca36596, Dca36601, Dca36607, Dca36610, Dca36617, Dca36619, Dca36622, Dca36676, Dca36695, Dca36698, Dca36710, Dca36751, Dca36782, Dca36794, Dca36801, Dca3683, Dca36856,
Dca36859, Dca36863, Dca36917, Dca36922, Dca36936, Dca36972, Dca37011, Dca37038, Dca37078, Dca37091, Dca37093, Dca37143, Dca37227, Dca37254, Dca3726, Dca3728, Dca37280, Dca37348, Dca37350, Dca37425, Dca37426, Dca37435, Dca37440, Dca37444, Dca3748,
Dca37507, Dca37514, Dca37530, Dca37531, Dca37541, Dca37585, Dca37593, Dca37600, Dca37602, Dca37603, Dca37633, Dca37636, Dca37650, Dca37653, Dca37659, Dca37782, Dca37837, Dca37850, Dca37872, Dca37897, Dca379, Dca37914, Dca37921, Dca37922, Dca37926,
Dca37937, Dca37968, Dca37980, Dca38025, Dca38054, Dca38065, Dca38073, Dca38115, Dca38128, Dca38147, Dca382, Dca38231, Dca38245, Dca38247, Dca38274, Dca38285, Dca38292, Dca38323, Dca38325, Dca3836, Dca38371, Dca38375, Dca3838, Dca38398, Dca38406,
Dca38418, Dca38423, Dca38440, Dca38499, Dca3850, Dca38544, Dca38592, Dca38595, Dca38596, Dca38625, Dca3864, Dca38643, Dca38680, Dca38683, Dca38719, Dca38720, Dca38726, Dca38727, Dca3874, Dca38753, Dca38760, Dca38770, Dca38799, Dca38802, Dca38898,
Dca38943, Dca38964, Dca38965, Dca3897, Dca38981, Dca3899, Dca38990, Dca38992, Dca38993, Dca39005, Dca39006, Dca39036, Dca39092, Dca39116, Dca39156, Dca39162, Dca39166, Dca39174, Dca3918, Dca3923, Dca39239, Dca39244, Dca39273, Dca39313, Dca39317,
Dca39339, Dca39346, Dca39393, Dca39397, Dca39422, Dca39466, Dca39517, Dca3953, Dca39571, Dca39574, Dca39586, Dca39596, Dca39603, Dca39607, Dca39626, Dca39628, Dca3964, Dca39649, Dca39650, Dca39685, Dca39704, Dca39719, Dca39720, Dca39742, Dca39746,
Dca39761, Dca39795, Dca39799, Dca39883, Dca39961, Dca39966, Dca39975, Dca39976, Dca3998, Dca39994, Dca4006, Dca40061, Dca40080, Dca40082, Dca40098, Dca40118, Dca40119, Dca4012, Dca40144, Dca40162, Dca40182, Dca40186, Dca40218, Dca40223, Dca40227,
Dca40239, Dca40242, Dca40258, Dca40286, Dca40288, Dca40312, Dca40342, Dca40356, Dca40377, Dca40434, Dca40437, Dca40444, Dca40478, Dca40479, Dca40500, Dca40519, Dca40582, Dca40599, Dca40638, Dca40643, Dca40658, Dca40693, Dca4076, Dca40769, Dca40770,
Dca40774, Dca4078, Dca40786, Dca4081, Dca40812, Dca40830, Dca40850, Dca40866, Dca40891, Dca409, Dca40914, Dca40926, Dca40935, Dca410, Dca41012, Dca41017, Dca41019, Dca41030, Dca41043, Dca41051, Dca41059, Dca41093, Dca41101, Dca41118, Dca41122,
Dca41125, Dca4114, Dca41158, Dca41166, Dca41182, Dca41233, Dca41244, Dca41258, Dca41283, Dca41315, Dca41319, Dca41350, Dca4136, Dca41365, Dca41392, Dca4140, Dca41403, Dca4148, Dca41490, Dca41506, Dca41572, Dca41600, Dca41617, Dca41643, Dca41646,
Dca41661, Dca41665, Dca41683, Dca41702, Dca41704, Dca4173, Dca41731, Dca41752, Dca41772, Dca41813, Dca41826, Dca41830, Dca41850, Dca41856, Dca41879, Dca41903, Dca41904, Dca41952, Dca41957, Dca41962, Dca42014, Dca42017, Dca42022, Dca42043, Dca42045,
Dca42084, Dca42095, Dca42109, Dca42115, Dca42116, Dca4214, Dca42151, Dca42152, Dca4216, Dca42162, Dca42163, Dca42164, Dca42193, Dca422, Dca42216, Dca42231, Dca42235, Dca4227, Dca42273, Dca4228, Dca42314, Dca42321, Dca42356, Dca42393, Dca42394,
Dca4240, Dca42422, Dca42427, Dca42431, Dca42465, Dca42496, Dca42502, Dca42511, Dca4252, Dca42530, Dca42577, Dca42606, Dca42610, Dca42613, Dca42614, Dca42632, Dca42642, Dca42652, Dca42676, Dca42728, Dca42768, Dca42769, Dca42783, Dca42784, Dca42785,
Dca42791, Dca428, Dca42852, Dca42895, Dca42942, Dca42945, Dca42961, Dca42965, Dca42989, Dca43016, Dca4302, Dca43021, Dca43045, Dca43063, Dca43065, Dca43104, Dca43143, Dca43154, Dca43215, Dca43228, Dca43229, Dca43252, Dca43277, Dca43286, Dca43289,
Dca43295, Dca43300, Dca43303, Dca43313, Dca43355, Dca4336, Dca43380, Dca43409, Dca43410, Dca43420, Dca43487, Dca43511, Dca43574, Dca43593, Dca43594, Dca43599, Dca43631, Dca43648, Dca43742, Dca43743, Dca43756, Dca43762, Dca43771, Dca43772, Dca43797,
Dca43811, Dca43812, Dca43838, Dca4385, Dca43880, Dca43882, Dca43902, Dca4394, Dca43968, Dca43994, Dca44005, Dca4405, Dca44055, Dca44080, Dca44108, Dca44135, Dca44136, Dca44214, Dca44256, Dca44259, Dca4427, Dca44310, Dca44340, Dca44345, Dca44347,
Dca44356, Dca4442, Dca44429, Dca4444, Dca44456, Dca44486, Dca44517, Dca44554, Dca44646, Dca44647, Dca4467, Dca44674, Dca44679, Dca44684, Dca44707, Dca44730, Dca44745, Dca44779, Dca44791, Dca44821, Dca44846, Dca44849, Dca44853, Dca44855, Dca44867,
Dca44874, Dca44894, Dca44902, Dca44966, Dca44970, Dca44979, Dca45012, Dca45033, Dca45040, Dca45058, Dca4508, Dca45083, Dca45108, Dca45136, Dca45178, Dca45191, Dca45196, Dca45201, Dca4521, Dca45221, Dca45249, Dca45255, Dca45301, Dca45371, Dca45373,
Dca45418, Dca45463, Dca45488, Dca45541, Dca45574, Dca45594, Dca45612, Dca45657, Dca45722, Dca45726, Dca45733, Dca45764, Dca45767, Dca45777, Dca45792, Dca45794, Dca45795, Dca45796, Dca45799, Dca45806, Dca45846, Dca45856, Dca45894, Dca45921, Dca45932,
Dca45966, Dca45977, Dca45987, Dca46017, Dca46032, Dca46033, Dca46117, Dca46125, Dca46160, Dca46178, Dca46210, Dca46223, Dca46226, Dca46347, Dca46362, Dca46398, Dca46423, Dca46426, Dca46440, Dca46443, Dca46454, Dca46461, Dca46484, Dca46525, Dca46529,
Dca46533, Dca46562, Dca46609, Dca46612, Dca46614, Dca46627, Dca46678, Dca46701, Dca46709, Dca46718, Dca46719, Dca46732, Dca46745, Dca46813, Dca46815, Dca46838, Dca46843, Dca46858, Dca4688, Dca46939, Dca46977, Dca46978, Dca4698, Dca46992, Dca47018,
Dca47021, Dca47056, Dca47057, Dca47084, Dca47085, Dca47089, Dca4709, Dca4712, Dca47121, Dca47141, Dca47154, Dca4717, Dca47183, Dca47324, Dca47344, Dca47345, Dca47348, Dca47364, Dca47403, Dca47437, Dca4745, Dca47459, Dca4748, Dca47508, Dca47522,
Dca4753, Dca47551, Dca47552, Dca47564, Dca47613, Dca47615, Dca47616, Dca47619, Dca4762, Dca4763, Dca47638, Dca47646, Dca47648, Dca47674, Dca47684, Dca47698, Dca47714, Dca47721, Dca47740, Dca47752, Dca47769, Dca47785, Dca47818, Dca4783, Dca47895,
Dca47909, Dca47939, Dca48036, Dca48083, Dca48096, Dca48141, Dca48153, Dca48154, Dca48192, Dca48238, Dca48260, Dca48295, Dca48296, Dca4836, Dca48365, Dca48403, Dca48413, Dca4842, Dca48490, Dca48512, Dca48518, Dca48520, Dca48529, Dca48542, Dca48555,
Dca48591, Dca48654, Dca48660, Dca48674, Dca48676, Dca48722, Dca48785, Dca4882, Dca48861, Dca48888, Dca48910, Dca48955, Dca48969, Dca48981, Dca48986, Dca48996, Dca49059, Dca49060, Dca49064, Dca49071, Dca49124, Dca4914, Dca49153, Dca4917, Dca4918,
Dca49180, Dca49197, Dca492, Dca49204, Dca4921, Dca49229, Dca49246, Dca49254, Dca49265, Dca4929, Dca49315, Dca49320, Dca49391, Dca49446, Dca4945, Dca49455, Dca49493, Dca49511, Dca49515, Dca49517, Dca49524, Dca49525, Dca49526, Dca49532, Dca49564,
Dca49579, Dca49601, Dca49612, Dca49616, Dca49642, Dca49671, Dca49692, Dca49721, Dca49758, Dca49799, Dca4980, Dca49812, Dca49906, Dca49907, Dca49956, Dca49960, Dca49981, Dca50004, Dca50010, Dca50012, Dca5007, Dca50083, Dca50093, Dca50096, Dca50114,
Dca50180, Dca50185, Dca50208, Dca50233, Dca50249, Dca50292, Dca50295, Dca50324, Dca50327, Dca50363, Dca50400, Dca50420, Dca50459, Dca50506, Dca50522, Dca5053, Dca50587, Dca50609, Dca50613, Dca50638, Dca5069, Dca5070, Dca50714, Dca5073, Dca50764,
Dca50779, Dca50804, Dca50805, Dca50807, Dca50812, Dca50816, Dca50817, Dca50818, Dca50829, Dca50866, Dca50869, Dca50890, Dca50905, Dca50930, Dca5099, Dca51, Dca51001, Dca51028, Dca51041, Dca51042, Dca51046, Dca51060, Dca51070, Dca51072, Dca51076,
Dca51077, Dca51135, Dca51152, Dca51173, Dca51190, Dca51206, Dca51207, Dca51228, Dca51235, Dca51242, Dca51258, Dca51290, Dca51340, Dca51396, Dca51418, Dca51421, Dca51468, Dca51494, Dca51549, Dca51583, Dca51594, Dca51602, Dca51606, Dca5164, Dca51685,
Dca5169, Dca51691, Dca51698, Dca51716, Dca51761, Dca51763, Dca51807, Dca51826, Dca51832, Dca51837, Dca51858, Dca51859, Dca51861, Dca51867, Dca51887, Dca51917, Dca51922, Dca51926, Dca51947, Dca51965, Dca51970, Dca51971, Dca52034, Dca52046, Dca52051,
Dca52068, Dca52071, Dca52114, Dca52132, Dca52147, Dca52156, Dca52209, Dca52292, Dca52323, Dca52327, Dca52341, Dca52364, Dca52376, Dca5240, Dca5243, Dca52458, Dca5246, Dca52469, Dca52483, Dca52524, Dca5255, Dca52560, Dca52569, Dca52574, Dca52583,
Dca5259, Dca52600, Dca5263, Dca52638, Dca5268, Dca52683, Dca52694, Dca52725, Dca52767, Dca52768, Dca52786, Dca52787, Dca52821, Dca52849, Dca5289, Dca52905, Dca52906, Dca52930, Dca52944, Dca52969, Dca52987, Dca52988, Dca53029, Dca53049, Dca53062,
Dca53080, Dca53092, Dca53100, Dca53108, Dca5311, Dca53113, Dca53115, Dca53122, Dca53124, Dca53132, Dca53135, Dca53178, Dca53211, Dca53224, Dca53248, Dca53265, Dca53269, Dca5327, Dca53274, Dca53307, Dca53336, Dca53350, Dca5336, Dca53366, Dca53368,
Dca53382, Dca53396, Dca53410, Dca53417, Dca53480, Dca53511, Dca53528, Dca53529, Dca53591, Dca5361, Dca53614, Dca53635, Dca53637, Dca53649, Dca53655, Dca53661, Dca53698, Dca53769, Dca53770, Dca53796, Dca53807, Dca53850, Dca53856, Dca53877, Dca53892,
Dca53931, Dca53939, Dca53973, Dca53974, Dca53985, Dca53999, Dca54023, Dca54051, Dca54068, Dca54072, Dca54074, Dca54091, Dca54097, Dca54105, Dca54106, Dca54131, Dca54132, Dca54141, Dca54152, Dca54194, Dca542, Dca54224, Dca54240, Dca54255, Dca54274,
Dca54284, Dca54286, Dca54325, Dca54330, Dca5434, Dca54341, Dca54355, Dca54359, Dca54360, Dca54406, Dca54438, Dca5446, Dca54470, Dca54476, Dca54485, Dca545, Dca54543, Dca54551, Dca54568, Dca54581, Dca5459, Dca546, Dca54669, Dca54680, Dca54681,
Dca54687, Dca54715, Dca5473, Dca54730, Dca54767, Dca54782, Dca54807, Dca54837, Dca54848, Dca54849, Dca54853, Dca54872, Dca54929, Dca54937, Dca54962, Dca55, Dca55002, Dca55024, Dca5506, Dca55070, Dca55071, Dca55096, Dca55117, Dca55149, Dca55153,
Dca55173, Dca55198, Dca55230, Dca55235, Dca55237, Dca55263, Dca55273, Dca55295, Dca55322, Dca55324, Dca55343, Dca55353, Dca55376, Dca55379, Dca55391, Dca55411, Dca55419, Dca55423, Dca55440, Dca55451, Dca55471, Dca55482, Dca5549, Dca5550, Dca5552,
Dca55563, Dca55591, Dca55592, Dca55621, Dca55622, Dca5570, Dca55704, Dca55715, Dca55717, Dca55738, Dca55740, Dca55786, Dca55787, Dca55812, Dca55813, Dca55836, Dca55843, Dca55898, Dca55899, Dca55902, Dca55923, Dca55933, Dca55947, Dca55954, Dca5599,
Dca56007, Dca56009, Dca56033, Dca56068, Dca56100, Dca5616, Dca56172, Dca56180, Dca5619, Dca56219, Dca56240, Dca56267, Dca56268, Dca56275, Dca56309, Dca56349, Dca56358, Dca56423, Dca56528, Dca56531, Dca56532, Dca56539, Dca5655, Dca56558, Dca56566,
Dca56606, Dca5661, Dca5663, Dca56632, Dca56665, Dca56681, Dca56703, Dca56705, Dca56750, Dca5677, Dca56770, Dca56777, Dca5678, Dca56781, Dca56810, Dca5687, Dca56901, Dca56907, Dca56949, Dca56951, Dca56970, Dca56973, Dca5700, Dca57089, Dca57157,
Dca57171, Dca57178, Dca57196, Dca57201, Dca57203, Dca57239, Dca57241, Dca57265, Dca57266, Dca57281, Dca57295, Dca573, Dca57347, Dca57404, Dca57405, Dca57431, Dca57485, Dca57497, Dca57502, Dca57512, Dca57534, Dca57537, Dca57554, Dca57559, Dca57562,
Dca57567, Dca57570, Dca57588, Dca57595, Dca57602, Dca57632, Dca57637, Dca57700, Dca57701, Dca57703, Dca57755, Dca57779, Dca57808, Dca5782, Dca57838, Dca5786, Dca5787, Dca57891, Dca57908, Dca57913, Dca5793, Dca57942, Dca57944, Dca57946, Dca57969,
Dca57985, Dca58092, Dca58115, Dca58141, Dca58181, Dca58211, Dca58213, Dca5823, Dca58234, Dca58238, Dca58240, Dca58309, Dca58312, Dca58314, Dca58322, Dca58331, Dca58387, Dca5842, Dca58421, Dca58422, Dca58445, Dca58456, Dca5846, Dca58493, Dca58518,
Dca58534, Dca58555, Dca58590, Dca58603, Dca58642, Dca58654, Dca58671, Dca5868, Dca58704, Dca58719, Dca58721, Dca58722, Dca58727, Dca58730, Dca58741, Dca58820, Dca58837, Dca58841, Dca58874, Dca58890, Dca58899, Dca5896, Dca58995, Dca59045, Dca59075,
Dca59109, Dca59114, Dca59134, Dca59161, Dca59163, Dca59168, Dca59171, Dca59178, Dca59181, Dca59199, Dca59202, Dca59203, Dca59204, Dca59205, Dca59244, Dca59293, Dca59295, Dca59314, Dca59319, Dca59352, Dca5936, Dca59373, Dca59398, Dca59400, Dca59432,
Dca59497, Dca59505, Dca59520, Dca59525, Dca59563, Dca5959, Dca59600, Dca5962, Dca59650, Dca59712, Dca59714, Dca59717, Dca5972, Dca59730, Dca59732, Dca59760, Dca59772, Dca5979, Dca5981, Dca59817, Dca59844, Dca59845, Dca59846, Dca59847, Dca59862,
Dca59881, Dca59889, Dca59997, Dca60000, Dca60013, Dca60053, Dca60070, Dca60093, Dca601, Dca6010, Dca60121, Dca60127, Dca60154, Dca60155, Dca60165, Dca60169, Dca60180, Dca60181, Dca60184, Dca60196, Dca60197, Dca60207, Dca60210, Dca60240, Dca60258,
Dca60280, Dca60285, Dca60364, Dca60387, Dca6040, Dca6041, Dca60415, Dca60426, Dca60433, Dca60434, Dca60436, Dca60437, Dca60440, Dca60441, Dca60561, Dca60577, Dca60592, Dca60596, Dca60650, Dca60651, Dca60667, Dca60670, Dca60682, Dca6069, Dca60692,
Dca60715, Dca60775, Dca60824, Dca60828, Dca60846, Dca60850, Dca60852, Dca60854, Dca6087, Dca6093, Dca60954, Dca60974, Dca61003, Dca61008, Dca6106, Dca61083, Dca611, Dca61147, Dca6116, Dca61176, Dca6119, Dca61208, Dca61228, Dca61232, Dca61248,
Dca61249, Dca6125, Dca61267, Dca61303, Dca61304, Dca61308, Dca61311, Dca61315, Dca61320, Dca61340, Dca61362, Dca61364, Dca6137, Dca61375, Dca6138, Dca61403, Dca61434, Dca61437, Dca61466, Dca61475, Dca61487, Dca6151, Dca61538, Dca61561, Dca61575,
Dca61578, Dca61580, Dca61598, Dca61604, Dca6162, Dca61634, Dca61635, Dca61641, Dca61672, Dca61673, Dca61709, Dca61717, Dca61753, Dca61762, Dca61764, Dca61771, Dca61789, Dca61799, Dca6180, Dca61826, Dca61836, Dca61847, Dca61860, Dca61879, Dca61893,
Dca61902, Dca61905, Dca61918, Dca61923, Dca61968, Dca61970, Dca61998, Dca62010, Dca62012, Dca62040, Dca62080, Dca62108, Dca62140, Dca62156, Dca62163, Dca62178, Dca62216, Dca62254, Dca62272, Dca62279, Dca62297, Dca62298, Dca62317, Dca62331, Dca6238,
Dca62399, Dca62404, Dca62407, Dca62420, Dca62435, Dca625, Dca6260, Dca62623, Dca6366, Dca6390, Dca6407, Dca6424, Dca6425, Dca6429, Dca6448, Dca6497, Dca65, Dca6502, Dca651, Dca6529, Dca6572, Dca6574, Dca6589, Dca6598, Dca6615,
Dca664, Dca6667, Dca667, Dca6682, Dca6743, Dca6750, Dca6787, Dca6803, Dca6808, Dca6810, Dca6841, Dca6960, Dca6971, Dca6975, Dca6980, Dca6984, Dca699, Dca7028, Dca7081, Dca7116, Dca7182, Dca7189, Dca7206, Dca7224, Dca7306,
Dca7349, Dca7367, Dca7384, Dca7390, Dca7393, Dca7398, Dca7413, Dca7418, Dca7441, Dca7443, Dca7451, Dca7495, Dca7555, Dca7561, Dca7566, Dca7571, Dca7580, Dca7595, Dca7597, Dca7632, Dca7645, Dca7649, Dca7676, Dca7706, Dca7750,
Dca7774, Dca7790, Dca7826, Dca7827, Dca7835, Dca7836, Dca7984, Dca7990, Dca8004, Dca8007, Dca8044, Dca8061, Dca8063, Dca8114, Dca8164, Dca8188, Dca820, Dca824, Dca828, Dca8298, Dca8299, Dca830, Dca831, Dca8313, Dca8314,
Dca8316, Dca8328, Dca8371, Dca8383, Dca8452, Dca8463, Dca8478, Dca849, Dca8499, Dca8539, Dca8542, Dca8544, Dca8557, Dca8562, Dca860, Dca8656, Dca8663, Dca8674, Dca8685, Dca8687, Dca8695, Dca8702, Dca8703, Dca8706, Dca871,
Dca8738, Dca8792, Dca881, Dca8850, Dca886, Dca8870, Dca89, Dca8918, Dca8959, Dca8986, Dca9022, Dca9037, Dca9054, Dca9062, Dca9104, Dca9133, Dca9160, Dca9176, Dca92, Dca920, Dca9205, Dca9243, Dca9256, Dca9302, Dca9303,
Dca9304, Dca9309, Dca9311, Dca9321, Dca9343, Dca9370, Dca94, Dca9444, Dca9455, Dca9458, Dca9470, Dca9497, Dca9533, Dca9562, Dca9589, Dca9600, Dca961, Dca9610, Dca9625, Dca9628, Dca9657, Dca9661, Dca9702, Dca9755, Dca982,
Dca9837, Dca9866, Dca9899, Dca9912, Dca9913, Dca9935, Dca9966, Dca9983
